Organism: Aidingimonas halophila. Proteins placed by automatic annotation (unreviewed entries).

Sub-pathway: IMP from 5-formamido-1-(5-phospho-D-ribosyl)imidazole-4-carboxamide
Step 1 of 1: IMP cyclohydrolase (EC 3.5.4.10); phosphoribosylaminoimidazolecarboxamide formyltransferase (EC 2.1.2.3). Genes: purH (SAMN05443545_10543, A0A1H3AVE3)
  IMP + H2O = 5-formamido-1-(5-phospho-D-ribosyl)imidazole-4-carboxamide [RHEA:18445]
  (6R)-10-formyltetrahydrofolate + 5-amino-1-(5-phospho-beta-D-ribosyl)imidazole-4-carboxamide = 5-formamido-1-(5-phospho-D-ribosyl)imidazole-4-carboxamide + (6S)-5,6,7,8-tetrahydrofolate [RHEA:22192]

Sub-pathway: N(1)-(5-phospho-D-ribosyl)glycinamide from 5-phospho-alpha-D-ribose 1-diphosphate
Step 1 of 2: amidophosphoribosyltransferase (EC 2.4.2.14). Genes: purF (SAMN05443545_106267, A0A1H3DGI5)
  5-phospho-beta-D-ribosylamine + L-glutamate + diphosphate = 5-phospho-alpha-D-ribose 1-diphosphate + L-glutamine + H2O [RHEA:14905]
Step 2 of 2: phosphoribosylamine--glycine ligase (EC 6.3.4.13). Genes: purD (SAMN05443545_102148, A0A1H2UHZ2)
  5-phospho-beta-D-ribosylamine + glycine + ATP = N(1)-(5-phospho-beta-D-ribosyl)glycinamide + ADP + phosphate + H(+) [RHEA:17453]

Sub-pathway: N(2)-formyl-N(1)-(5-phospho-D-ribosyl)glycinamide from N(1)-(5-phospho-D-ribosyl)glycinamide (10-formyl THF route)
Step 1 of 1: phosphoribosylglycinamide formyltransferase 1 (EC 2.1.2.2). Genes: purN (SAMN05443545_10575, A0A1H3AZ48)
  N(1)-(5-phospho-beta-D-ribosyl)glycinamide + (6R)-10-formyltetrahydrofolate = N(2)-formyl-N(1)-(5-phospho-beta-D-ribosyl)glycinamide + (6S)-5,6,7,8-tetrahydrofolate + H(+) [RHEA:15053]

Sub-pathway: 5-amino-1-(5-phospho-D-ribosyl)imidazole from N(2)-formyl-N(1)-(5-phospho-D-ribosyl)glycinamide
Step 1 of 2: phosphoribosylformylglycinamidine synthase (EC 6.3.5.3). Genes: purL (SAMN05443545_102231, A0A1H2USR1)
  N(2)-formyl-N(1)-(5-phospho-beta-D-ribosyl)glycinamide + L-glutamine + ATP + H2O = 2-formamido-N(1)-(5-O-phospho-beta-D-ribosyl)acetamidine + L-glutamate + ADP + phosphate + H(+) [RHEA:17129]
Step 2 of 2: phosphoribosylformylglycinamidine cyclo-ligase (EC 6.3.3.1). Genes: purM (SAMN05443545_10576, A0A1H3AZ79)
  2-formamido-N(1)-(5-O-phospho-beta-D-ribosyl)acetamidine + ATP = 5-amino-1-(5-phospho-beta-D-ribosyl)imidazole + ADP + phosphate + H(+) [RHEA:23032]

Sub-pathway: 5-amino-1-(5-phospho-D-ribosyl)imidazole-4-carboxylate from 5-amino-1-(5-phospho-D-ribosyl)imidazole (N5-CAIR route)
Step 1 of 2: 5-(carboxyamino)imidazole ribonucleotide synthase (EC 6.3.4.18). Genes: purK (SAMN05443545_101645, A0A1H2SSS8)
  5-amino-1-(5-phospho-beta-D-ribosyl)imidazole + hydrogencarbonate + ATP = 5-carboxyamino-1-(5-phospho-D-ribosyl)imidazole + ADP + phosphate + 2 H(+) [RHEA:19317]
Step 2 of 2: 5-(carboxyamino)imidazole ribonucleotide mutase (EC 5.4.99.18). Genes: purE (SAMN05443545_101646, A0A1H2ST34)
  5-carboxyamino-1-(5-phospho-D-ribosyl)imidazole + H(+) = 5-amino-1-(5-phospho-D-ribosyl)imidazole-4-carboxylate [RHEA:13193]

Sub-pathway: 5-amino-1-(5-phospho-D-ribosyl)imidazole-4-carboxamide from 5-amino-1-(5-phospho-D-ribosyl)imidazole-4-carboxylate
Step 1 of 2: phosphoribosylaminoimidazolesuccinocarboxamide synthase (EC 6.3.2.6). Genes: purC (SAMN05443545_102214, A0A1H2US44)
  5-amino-1-(5-phospho-D-ribosyl)imidazole-4-carboxylate + L-aspartate + ATP = (2S)-2-[5-amino-1-(5-phospho-beta-D-ribosyl)imidazole-4-carboxamido]succinate + ADP + phosphate + 2 H(+) [RHEA:22628]
Step 2 of 2: adenylosuccinate lyase (EC 4.3.2.2). Genes: SAMN05443545_107165 (A0A1H3ELC9)
  (2S)-2-[5-amino-1-(5-phospho-beta-D-ribosyl)imidazole-4-carboxamido]succinate = 5-amino-1-(5-phospho-beta-D-ribosyl)imidazole-4-carboxamide + fumarate [RHEA:23920]
  N(6)-(1,2-dicarboxyethyl)-AMP = fumarate + AMP [RHEA:16853]

Sub-pathway: formate from 10-formyl-5,6,7,8-tetrahydrofolate
Step 1 of 1: formyltetrahydrofolate deformylase (EC 3.5.1.10). Genes: purU (SAMN05443545_10291, A0A1H2U808), purU (SAMN05443545_105114, A0A1H3B3Q3)
  (6R)-10-formyltetrahydrofolate + H2O = (6S)-5,6,7,8-tetrahydrofolate + formate + H(+) [RHEA:19833]

Pathway: IMP biosynthesis via de novo pathway (purine metabolism) in Aidingimonas halophila.
